Starch and sucrose metabolism - Methanoregula formicica
KEGG pathway mfo00500
Organism: Methanoregula formicica (Prokaryotes > Archaea > Methanobacteriota > Methanoregula)
The steps and any description are KEGG's general ones. This genome's genes are matched to them by orthology.
Class: Metabolism > Carbohydrate metabolism

## Reactions
- D-Glucose 1-phosphate <=> D-Glucose 6-phosphate (R08639, EC 5.4.2.2). Catalysed by phosphomannomutase / phosphoglucomutase: Metfor_2496.
- D-Glucose 6-phosphate <=> D-Fructose 6-phosphate (R00771, EC 5.3.1.9). Catalysed by glucose-6-phosphate isomerase, archaeal: Metfor_0334.
